Menaquinone biosynthesis in Pedobacter hiemivivus

Class: Quinol/quinone metabolism. Proteins placed by automatic annotation (unreviewed entries).

Sub-pathway: menaquinol from 1,4-dihydroxy-2-naphthoate
Step 2 of 2: demethylmenaquinone methyltransferase (EC 2.1.1.163). Genes: ubiE (EZ444_25280, A0A4R0ME21)
  a 2-demethylmenaquinol + S-adenosyl-L-methionine = a menaquinol + S-adenosyl-L-homocysteine + H(+) [RHEA:42640]

Not placed at a step:
Member: futalosine hydrolase (EC 3.2.2.26). Genes: mqnB (EZ444_23610, A0A4R0MK13)
  futalosine + H2O = dehypoxanthine futalosine + hypoxanthine [RHEA:25904]
Member: aminodeoxyfutalosine synthase (EC 2.5.1.120). Genes: mqnE (EZ444_24530, A0A4U1G6W9)
  3-[(1-carboxyvinyl)-oxy]benzoate + S-adenosyl-L-methionine + H2O = 6-amino-6-deoxyfutalosine + hydrogencarbonate + L-methionine + H(+) [RHEA:33075]
Member: 5,8-dihydroxy-2-naphthoate synthase (EC 4.1.99.29). Genes: mqnD (EZ444_23615, A0A4U1G120)
  cyclic dehypoxanthinylfutalosinate = 1,4-dihydroxy-6-naphthoate + dihydroxyacetone [RHEA:33087]
Member: chorismate dehydratase (EC 4.2.1.151). Genes: mqnA (EZ444_24520, A0A4R0MJM7)
  chorismate = 3-[(1-carboxyvinyl)-oxy]benzoate + H2O [RHEA:40051]
